# augustus_masked-scaffold20862-abinit-gene-0.0 targets (part 2 of 6)

Organism: Eragrostis tef
Source: PlantRegMap
Method: promoter scan with the factor's binding motif, no further support

Genes with the motif in their promoter, continued:
maker-scaffold4564-snap-gene-0.47, maker-scaffold416-snap-gene-3.31, maker-scaffold9774-augustus-gene-0.19, maker-scaffold1052-snap-gene-1.57, maker-scaffold186-snap-gene-1.6, maker-scaffold1362-augustus-gene-1.34, snap_masked-scaffold5062-abinit-gene-2.27, maker-scaffold4970-augustus-gene-0.37, maker-scaffold2227-augustus-gene-0.34, maker-scaffold11989-augustus-gene-0.28, snap_masked-scaffold3048-abinit-gene-0.11, maker-scaffold5977-augustus-gene-0.26, maker-scaffold2868-snap-gene-1.58, maker-scaffold688-augustus-gene-0.22, maker-scaffold2045-augustus-gene-2.44, augustus_masked-scaffold2267-abinit-gene-0.2, maker-scaffold3482-augustus-gene-0.29, maker-scaffold3091-augustus-gene-1.42, maker-scaffold1596-snap-gene-2.37, maker-scaffold16-augustus-gene-0.20, maker-scaffold2777-augustus-gene-0.36, maker-scaffold1404-snap-gene-1.36, maker-scaffold17-augustus-gene-1.41, maker-scaffold3771-augustus-gene-0.43, maker-scaffold2696-snap-gene-0.29,
maker-scaffold4272-snap-gene-0.33, maker-scaffold2840-augustus-gene-1.41, maker-scaffold5534-augustus-gene-1.34, maker-scaffold3099-augustus-gene-0.31, maker-scaffold2913-augustus-gene-4.34, maker-scaffold1468-augustus-gene-0.33, maker-scaffold3591-augustus-gene-0.32, maker-scaffold8934-snap-gene-1.40, maker-scaffold12572-snap-gene-0.4, maker-scaffold1515-augustus-gene-0.30, maker-scaffold4740-augustus-gene-0.20, maker-scaffold4674-augustus-gene-0.39, maker-scaffold562-augustus-gene-1.35, snap_masked-scaffold783-abinit-gene-1.19, maker-scaffold1798-snap-gene-0.53, maker-scaffold3482-snap-gene-0.43, snap_masked-scaffold2023-abinit-gene-0.28, augustus_masked-scaffold624-abinit-gene-0.4, augustus_masked-scaffold470-abinit-gene-0.2, maker-scaffold5002-augustus-gene-0.36, maker-scaffold8547-snap-gene-0.27, maker-scaffold9629-snap-gene-0.23, augustus_masked-scaffold1886-abinit-gene-0.10, maker-scaffold4510-snap-gene-0.11, maker-scaffold940-augustus-gene-2.22,
maker-scaffold6033-augustus-gene-0.26, maker-scaffold36-augustus-gene-0.38, snap_masked-scaffold9572-abinit-gene-0.8, augustus_masked-scaffold4103-abinit-gene-0.1, augustus_masked-scaffold13065-abinit-gene-0.6, maker-scaffold4064-augustus-gene-0.33, maker-scaffold1474-snap-gene-0.19, snap_masked-scaffold282-abinit-gene-0.23, maker-scaffold297-augustus-gene-1.41, maker-scaffold1513-augustus-gene-0.30, maker-scaffold3487-augustus-gene-1.36, augustus_masked-C8355291-abinit-gene-0.0, augustus_masked-scaffold1894-abinit-gene-0.7, augustus_masked-scaffold4064-abinit-gene-0.7, maker-scaffold4293-augustus-gene-0.27, maker-scaffold3746-snap-gene-0.27, augustus_masked-scaffold8623-abinit-gene-0.18, maker-scaffold12329-snap-gene-0.30, augustus_masked-scaffold8749-abinit-gene-0.4, augustus_masked-scaffold2252-abinit-gene-0.3, maker-scaffold4970-augustus-gene-0.36, maker-scaffold2913-augustus-gene-0.24, maker-scaffold739-snap-gene-0.29, maker-scaffold7202-snap-gene-0.37, maker-scaffold2476-augustus-gene-1.30,
maker-scaffold585-augustus-gene-1.53, maker-scaffold3272-snap-gene-0.38, maker-scaffold16049-snap-gene-0.12, maker-scaffold4273-augustus-gene-0.20, maker-scaffold4789-snap-gene-0.26, maker-scaffold603-augustus-gene-0.38, snap_masked-scaffold444-abinit-gene-0.23, maker-scaffold6397-snap-gene-0.12, maker-scaffold688-augustus-gene-0.23, maker-scaffold1739-snap-gene-0.32, maker-scaffold15414-augustus-gene-0.9, maker-scaffold4585-snap-gene-1.46, maker-scaffold4643-snap-gene-0.12, maker-scaffold9251-snap-gene-0.13, maker-scaffold3250-snap-gene-1.30, augustus_masked-scaffold389-abinit-gene-1.7, maker-scaffold15907-snap-gene-0.15, maker-scaffold2735-augustus-gene-0.26, maker-scaffold7085-augustus-gene-0.43, augustus_masked-scaffold7411-abinit-gene-0.3, maker-scaffold3209-snap-gene-0.33, maker-scaffold94-augustus-gene-0.42, maker-scaffold116-augustus-gene-0.39, maker-scaffold501-augustus-gene-1.30, maker-scaffold699-snap-gene-2.36,
maker-scaffold3105-augustus-gene-0.10, maker-scaffold10340-augustus-gene-0.14, augustus_masked-scaffold1239-abinit-gene-0.6, maker-scaffold1300-augustus-gene-0.37, maker-scaffold3813-augustus-gene-0.31, maker-scaffold4893-snap-gene-0.43, maker-scaffold3442-augustus-gene-1.28, maker-scaffold449-snap-gene-0.41, maker-scaffold2018-snap-gene-0.24, snap_masked-scaffold7458-abinit-gene-0.12, maker-scaffold35-snap-gene-0.31, augustus_masked-scaffold6901-abinit-gene-0.2, maker-scaffold72-augustus-gene-0.20, maker-scaffold6624-augustus-gene-0.18, maker-scaffold3116-augustus-gene-2.38, maker-scaffold1519-snap-gene-0.19, maker-scaffold7713-augustus-gene-0.23, maker-scaffold9950-augustus-gene-0.7, maker-scaffold10663-augustus-gene-0.27, maker-scaffold10977-augustus-gene-0.28, maker-scaffold1421-augustus-gene-0.29, augustus_masked-scaffold1433-abinit-gene-0.1, augustus_masked-scaffold2153-abinit-gene-1.0, maker-scaffold5160-snap-gene-0.48, maker-scaffold5018-snap-gene-0.38,
maker-scaffold6383-snap-gene-2.49, maker-scaffold332-augustus-gene-0.17, maker-scaffold3548-augustus-gene-2.44, maker-scaffold3646-augustus-gene-0.20, maker-scaffold5502-snap-gene-0.21, maker-scaffold5350-snap-gene-0.56, maker-scaffold1022-snap-gene-2.11, maker-scaffold2271-snap-gene-0.7, maker-scaffold2566-snap-gene-0.42, maker-scaffold3454-snap-gene-0.10, maker-scaffold1271-augustus-gene-0.22, augustus_masked-scaffold5012-abinit-gene-0.0, maker-scaffold4621-snap-gene-0.39, maker-scaffold8250-augustus-gene-0.17, snap_masked-scaffold11489-abinit-gene-0.4, maker-scaffold9480-snap-gene-0.28, maker-scaffold566-snap-gene-0.35, maker-scaffold610-augustus-gene-3.42, maker-scaffold1240-snap-gene-0.34, maker-scaffold2895-snap-gene-0.31, augustus_masked-scaffold966-abinit-gene-0.3, maker-scaffold531-augustus-gene-0.22, augustus_masked-scaffold981-abinit-gene-0.4, maker-scaffold2928-snap-gene-0.24, maker-scaffold585-snap-gene-1.71,
maker-scaffold4515-augustus-gene-1.24, maker-scaffold5623-snap-gene-0.25, snap_masked-scaffold3327-abinit-gene-0.14, maker-scaffold2138-augustus-gene-0.26, maker-scaffold2914-snap-gene-0.29, maker-scaffold4508-snap-gene-0.49, augustus_masked-scaffold990-abinit-gene-1.12, augustus_masked-scaffold449-abinit-gene-0.5, snap_masked-scaffold2209-abinit-gene-0.12, maker-scaffold1524-augustus-gene-0.31, maker-scaffold4955-augustus-gene-0.14, maker-scaffold5383-augustus-gene-0.37, maker-scaffold8131-augustus-gene-0.7, maker-scaffold1875-augustus-gene-0.35, snap_masked-scaffold321-abinit-gene-0.8, maker-scaffold2161-snap-gene-0.41, maker-scaffold3283-snap-gene-0.49, maker-scaffold150-augustus-gene-0.28, maker-scaffold12508-snap-gene-0.8, maker-scaffold636-snap-gene-0.26, maker-scaffold179-snap-gene-0.24, maker-scaffold2638-snap-gene-1.46, maker-scaffold984-snap-gene-1.48, maker-scaffold7880-snap-gene-1.15, maker-scaffold9119-snap-gene-0.49,
maker-scaffold4671-augustus-gene-0.35, maker-scaffold1023-snap-gene-0.45, maker-scaffold9006-augustus-gene-0.24, maker-scaffold14058-augustus-gene-0.10, maker-scaffold1455-augustus-gene-1.26, maker-scaffold2113-snap-gene-1.23, maker-scaffold1820-snap-gene-0.52, augustus_masked-scaffold368-abinit-gene-1.5, maker-scaffold3266-augustus-gene-1.27, augustus_masked-scaffold6774-abinit-gene-1.0, maker-scaffold18316-augustus-gene-0.4, augustus_masked-scaffold2287-abinit-gene-0.3, maker-scaffold8505-snap-gene-0.28, maker-scaffold1502-augustus-gene-0.23, maker-scaffold1326-snap-gene-0.38, maker-scaffold633-augustus-gene-2.24, maker-scaffold5795-augustus-gene-0.36, maker-scaffold519-augustus-gene-0.21, snap_masked-scaffold12217-abinit-gene-0.4, maker-scaffold5804-augustus-gene-1.37, snap_masked-scaffold8630-abinit-gene-0.13, maker-scaffold8020-snap-gene-0.29, maker-scaffold682-snap-gene-1.33, maker-scaffold5635-augustus-gene-1.19, maker-scaffold6785-augustus-gene-0.17,
maker-scaffold2724-augustus-gene-0.47, snap_masked-scaffold8257-abinit-gene-0.6, maker-scaffold3133-snap-gene-0.21, maker-scaffold4911-snap-gene-0.32, maker-scaffold3881-augustus-gene-0.9, maker-scaffold10365-snap-gene-0.46, maker-scaffold2985-augustus-gene-0.19, snap_masked-scaffold536-abinit-gene-0.7, maker-scaffold2107-snap-gene-0.28, maker-scaffold906-snap-gene-1.29, maker-scaffold4856-augustus-gene-0.39, maker-scaffold7301-snap-gene-0.22, maker-scaffold4414-augustus-gene-0.35, maker-scaffold2176-augustus-gene-1.41, maker-scaffold5062-augustus-gene-0.38, snap_masked-scaffold1304-abinit-gene-1.25, maker-scaffold783-snap-gene-2.32, augustus_masked-scaffold2924-abinit-gene-0.9, maker-scaffold4797-snap-gene-0.31, maker-scaffold97-snap-gene-2.25, augustus_masked-scaffold1795-abinit-gene-1.7, snap_masked-scaffold3767-abinit-gene-2.20, maker-scaffold4659-augustus-gene-0.29, maker-scaffold2871-augustus-gene-3.27, maker-scaffold10187-augustus-gene-0.37,
maker-scaffold376-augustus-gene-1.30, maker-scaffold4163-augustus-gene-1.31, maker-scaffold8955-augustus-gene-0.8, maker-scaffold599-augustus-gene-0.44, augustus_masked-scaffold11358-abinit-gene-0.3, maker-scaffold2177-augustus-gene-0.21, augustus_masked-scaffold6425-abinit-gene-3.1, snap_masked-scaffold5148-abinit-gene-0.10, snap_masked-scaffold4829-abinit-gene-0.39, augustus_masked-scaffold5912-abinit-gene-0.4, maker-scaffold5362-augustus-gene-0.29, maker-scaffold4222-augustus-gene-0.37, maker-scaffold231-snap-gene-2.48, maker-scaffold5436-augustus-gene-1.34, maker-scaffold5661-augustus-gene-0.6, maker-scaffold3628-snap-gene-0.44, maker-scaffold24-snap-gene-0.35, maker-scaffold1898-augustus-gene-0.40, snap_masked-scaffold1098-abinit-gene-1.29, maker-scaffold5281-augustus-gene-0.12, maker-scaffold1949-augustus-gene-0.21, maker-scaffold5606-snap-gene-0.29, maker-scaffold4514-snap-gene-0.20, maker-scaffold2028-snap-gene-2.36, maker-scaffold5555-augustus-gene-0.7,
snap_masked-scaffold1662-abinit-gene-0.26, maker-scaffold7562-snap-gene-0.48, maker-scaffold9300-snap-gene-0.19, maker-scaffold7119-snap-gene-0.28, maker-scaffold2168-augustus-gene-1.10, maker-scaffold1884-snap-gene-0.22, maker-scaffold1536-snap-gene-2.53, maker-scaffold282-snap-gene-0.30, maker-scaffold16809-snap-gene-0.22, maker-scaffold1898-snap-gene-0.47, maker-scaffold4852-augustus-gene-0.19, maker-scaffold10041-augustus-gene-0.19, augustus_masked-scaffold1346-abinit-gene-2.6, maker-scaffold225-augustus-gene-1.9, maker-scaffold3560-augustus-gene-1.33, maker-scaffold1180-augustus-gene-0.41, maker-scaffold3732-augustus-gene-1.12, maker-scaffold1044-augustus-gene-1.36, maker-scaffold3039-augustus-gene-1.28, maker-scaffold4793-augustus-gene-0.17, augustus_masked-scaffold3234-abinit-gene-0.0, maker-scaffold6772-augustus-gene-0.11, augustus_masked-scaffold5275-abinit-gene-1.0, maker-scaffold346-snap-gene-0.30, maker-scaffold3571-snap-gene-0.28,
maker-scaffold5256-snap-gene-0.22, maker-scaffold2079-augustus-gene-0.32, maker-scaffold2404-snap-gene-0.43, maker-scaffold4163-augustus-gene-0.29, maker-scaffold2452-snap-gene-0.36, maker-scaffold1064-augustus-gene-0.34, maker-scaffold10056-augustus-gene-0.13, maker-scaffold10390-snap-gene-0.24, maker-scaffold906-snap-gene-0.53, augustus_masked-scaffold368-abinit-gene-0.6, maker-scaffold6266-augustus-gene-0.25, maker-scaffold372-augustus-gene-0.29, augustus_masked-scaffold7189-abinit-gene-0.3, maker-scaffold7028-snap-gene-0.46, maker-scaffold8435-snap-gene-0.22, maker-scaffold5824-snap-gene-0.24, maker-scaffold11598-snap-gene-0.11, maker-scaffold390-augustus-gene-2.54, maker-scaffold6459-augustus-gene-0.26, maker-scaffold3646-snap-gene-0.26, snap_masked-scaffold786-abinit-gene-2.12, augustus_masked-scaffold21502-abinit-gene-0.1, snap_masked-scaffold11304-abinit-gene-0.5, maker-scaffold1875-snap-gene-0.43, maker-scaffold8360-snap-gene-0.36,
snap_masked-scaffold3491-abinit-gene-0.9, maker-scaffold3761-augustus-gene-0.41, maker-scaffold370-augustus-gene-2.34, snap_masked-scaffold585-abinit-gene-0.18, maker-scaffold1261-snap-gene-0.33, maker-scaffold1892-snap-gene-2.14, maker-scaffold6523-augustus-gene-0.40, snap_masked-scaffold1054-abinit-gene-0.25, maker-scaffold10562-snap-gene-0.11, maker-scaffold2666-snap-gene-0.29, maker-scaffold6369-augustus-gene-1.27, maker-scaffold7426-augustus-gene-0.11, maker-scaffold4637-augustus-gene-1.25, maker-scaffold3039-snap-gene-1.34, maker-scaffold2219-snap-gene-0.36, maker-scaffold1906-augustus-gene-1.41, maker-scaffold868-augustus-gene-1.27, maker-scaffold3116-augustus-gene-1.47, maker-scaffold2291-augustus-gene-0.35, maker-scaffold8204-snap-gene-0.26, maker-scaffold2244-augustus-gene-1.51, maker-scaffold1961-snap-gene-0.17, snap_masked-scaffold12589-abinit-gene-0.4, augustus_masked-scaffold711-abinit-gene-0.9, maker-scaffold5861-augustus-gene-1.25,
augustus_masked-scaffold319-abinit-gene-1.0, maker-scaffold2307-augustus-gene-1.40, maker-scaffold3061-augustus-gene-0.28, maker-scaffold1490-snap-gene-2.46, maker-scaffold5524-augustus-gene-0.25, maker-scaffold456-snap-gene-0.44, maker-scaffold4231-augustus-gene-0.19, maker-scaffold1580-snap-gene-1.46, augustus_masked-scaffold1580-abinit-gene-2.4, maker-scaffold3992-augustus-gene-0.33, maker-scaffold3873-augustus-gene-0.19, maker-scaffold17-snap-gene-1.49, maker-scaffold4226-snap-gene-0.39, maker-scaffold6459-augustus-gene-0.27, maker-scaffold6306-snap-gene-0.45, snap_masked-scaffold7388-abinit-gene-1.23, maker-scaffold4661-augustus-gene-0.19, maker-scaffold105-augustus-gene-6.32, snap_masked-scaffold2891-abinit-gene-0.14, maker-scaffold15718-snap-gene-0.6, maker-scaffold2786-augustus-gene-0.27, maker-scaffold5494-augustus-gene-0.29, maker-scaffold1904-augustus-gene-0.44, maker-scaffold700-snap-gene-1.19, maker-scaffold12370-augustus-gene-0.21,
augustus_masked-C8523991-abinit-gene-0.0, maker-scaffold8087-snap-gene-1.26, maker-scaffold4293-snap-gene-0.32, maker-scaffold2874-augustus-gene-0.13, augustus_masked-scaffold1355-abinit-gene-0.7, maker-scaffold1994-augustus-gene-0.33, maker-scaffold4766-augustus-gene-0.35, maker-scaffold2192-augustus-gene-1.33, maker-scaffold5824-snap-gene-0.22, snap_masked-scaffold2740-abinit-gene-0.16, maker-scaffold2688-snap-gene-0.59, maker-scaffold165-snap-gene-1.48, maker-scaffold1341-augustus-gene-0.26, maker-scaffold1568-augustus-gene-1.22, maker-scaffold4057-augustus-gene-0.31, maker-scaffold111-snap-gene-1.22, maker-scaffold9897-snap-gene-0.12, snap_masked-scaffold2737-abinit-gene-1.20, maker-scaffold6117-snap-gene-0.23, maker-scaffold9001-augustus-gene-0.6, maker-scaffold6345-augustus-gene-1.23, maker-scaffold787-augustus-gene-0.30, maker-scaffold634-snap-gene-0.45, maker-scaffold8816-augustus-gene-0.37, maker-scaffold1344-snap-gene-1.54,
maker-scaffold1046-augustus-gene-0.23, augustus_masked-scaffold5601-abinit-gene-2.11, maker-scaffold1083-snap-gene-3.30, maker-scaffold4314-snap-gene-2.34, maker-scaffold4585-augustus-gene-2.18, snap_masked-scaffold2551-abinit-gene-0.14, maker-scaffold21051-snap-gene-0.4, maker-scaffold489-snap-gene-2.67, maker-scaffold7549-snap-gene-0.26, maker-scaffold1710-augustus-gene-2.18, maker-scaffold972-snap-gene-0.36, maker-scaffold4420-augustus-gene-1.20, snap_masked-scaffold119-abinit-gene-1.14, snap_masked-scaffold7863-abinit-gene-0.5, maker-scaffold2816-snap-gene-0.40, augustus_masked-scaffold1023-abinit-gene-0.3, maker-scaffold3901-snap-gene-0.41, maker-scaffold2575-augustus-gene-1.21, snap_masked-scaffold4749-abinit-gene-0.31, augustus_masked-scaffold9560-abinit-gene-0.7, maker-scaffold6101-snap-gene-0.22, maker-scaffold4647-augustus-gene-0.24, maker-scaffold2130-snap-gene-3.33, snap_masked-scaffold3880-abinit-gene-0.16, maker-scaffold4928-snap-gene-0.32,
augustus_masked-scaffold7924-abinit-gene-0.7, augustus_masked-scaffold803-abinit-gene-1.14, maker-scaffold3682-augustus-gene-1.34, maker-scaffold775-snap-gene-0.24, snap_masked-scaffold2510-abinit-gene-0.18, maker-scaffold493-augustus-gene-0.25, maker-scaffold2244-augustus-gene-1.54, maker-scaffold2903-augustus-gene-1.21, maker-scaffold676-snap-gene-0.55, maker-scaffold6829-augustus-gene-0.32, maker-scaffold6271-augustus-gene-0.27, maker-scaffold10560-snap-gene-0.35, maker-scaffold1931-snap-gene-1.43, snap_masked-scaffold4490-abinit-gene-0.37, maker-scaffold1325-augustus-gene-2.6, maker-scaffold4662-snap-gene-1.42, snap_masked-scaffold3729-abinit-gene-0.20, maker-scaffold2822-augustus-gene-1.12, maker-scaffold2811-snap-gene-1.18, snap_masked-scaffold2662-abinit-gene-1.24, snap_masked-scaffold12157-abinit-gene-0.9, snap_masked-scaffold1305-abinit-gene-0.29, maker-scaffold561-augustus-gene-0.19, snap_masked-scaffold1493-abinit-gene-1.13, snap_masked-scaffold13389-abinit-gene-0.8,
maker-scaffold5638-augustus-gene-0.33, maker-scaffold3267-augustus-gene-0.27, maker-scaffold6435-augustus-gene-0.46, maker-scaffold7347-snap-gene-2.19, augustus_masked-scaffold5492-abinit-gene-0.0, snap_masked-scaffold123-abinit-gene-0.8, snap_masked-scaffold9896-abinit-gene-0.19, maker-scaffold5733-snap-gene-0.24, maker-scaffold1579-snap-gene-0.41, maker-scaffold699-augustus-gene-1.37, maker-scaffold5125-augustus-gene-0.23, maker-scaffold4392-snap-gene-1.18, maker-scaffold10273-augustus-gene-0.24, snap_masked-scaffold11251-abinit-gene-0.4, maker-scaffold5926-snap-gene-0.45, snap_masked-scaffold4640-abinit-gene-0.18, snap_masked-scaffold1753-abinit-gene-0.13, maker-scaffold722-snap-gene-3.35, snap_masked-scaffold105-abinit-gene-5.33, maker-scaffold4643-augustus-gene-0.11, maker-scaffold4605-snap-gene-0.41, maker-scaffold202-augustus-gene-3.35, maker-scaffold827-augustus-gene-0.32, maker-scaffold269-augustus-gene-0.36, maker-scaffold7296-augustus-gene-0.7,
maker-scaffold15498-snap-gene-0.2, maker-scaffold3167-snap-gene-0.50, maker-scaffold746-snap-gene-0.55, maker-scaffold1224-augustus-gene-1.17, snap_masked-scaffold902-abinit-gene-0.23, maker-scaffold1420-snap-gene-0.38, augustus_masked-scaffold3181-abinit-gene-0.18, maker-scaffold4711-snap-gene-0.15, maker-scaffold3265-augustus-gene-0.25, snap_masked-scaffold8761-abinit-gene-0.3, maker-scaffold5803-snap-gene-0.43, snap_masked-scaffold1851-abinit-gene-0.16, maker-scaffold4919-augustus-gene-0.45, maker-scaffold2703-augustus-gene-1.47, maker-scaffold116-snap-gene-1.30, maker-scaffold1497-augustus-gene-0.30, maker-scaffold610-augustus-gene-2.59, augustus_masked-scaffold1952-abinit-gene-0.2, augustus_masked-scaffold6078-abinit-gene-0.1, maker-scaffold3908-augustus-gene-1.31, augustus_masked-scaffold7128-abinit-gene-1.2, maker-scaffold2063-augustus-gene-1.33, maker-scaffold1665-augustus-gene-0.19, maker-scaffold16029-snap-gene-0.20, maker-scaffold1669-augustus-gene-0.19,
maker-scaffold6459-augustus-gene-0.24, maker-scaffold8295-snap-gene-0.27, maker-scaffold806-augustus-gene-1.43, maker-scaffold11304-snap-gene-0.11, maker-scaffold7159-snap-gene-0.24, maker-scaffold2201-augustus-gene-0.31, snap_masked-scaffold5434-abinit-gene-0.13, maker-scaffold616-snap-gene-0.43, snap_masked-scaffold110-abinit-gene-1.12, snap_masked-scaffold1109-abinit-gene-1.29, maker-scaffold1053-augustus-gene-0.20, maker-scaffold3641-augustus-gene-0.22, maker-scaffold1407-augustus-gene-0.27, maker-scaffold1429-augustus-gene-0.29, maker-scaffold7159-snap-gene-0.28, augustus_masked-scaffold8819-abinit-gene-0.2, maker-scaffold1543-snap-gene-1.18, maker-scaffold11922-augustus-gene-0.28, maker-scaffold5242-augustus-gene-0.23, maker-scaffold365-snap-gene-0.34, maker-scaffold12946-augustus-gene-0.24, maker-scaffold1951-augustus-gene-1.27, maker-scaffold1995-augustus-gene-0.34, maker-scaffold461-snap-gene-3.32, maker-scaffold16862-augustus-gene-0.10,
augustus_masked-scaffold5527-abinit-gene-0.0, maker-scaffold2532-augustus-gene-0.31, maker-scaffold5667-snap-gene-0.39, maker-scaffold7756-augustus-gene-0.22, maker-C8336743-snap-gene-0.3, snap_masked-scaffold3852-abinit-gene-0.13, maker-scaffold473-augustus-gene-0.20, maker-scaffold7170-augustus-gene-0.30, maker-scaffold5799-augustus-gene-0.27, maker-scaffold1993-augustus-gene-0.33, maker-scaffold4556-augustus-gene-0.31, maker-scaffold952-snap-gene-0.5, maker-scaffold233-augustus-gene-3.25, maker-scaffold461-augustus-gene-2.31, maker-scaffold5897-augustus-gene-1.17, maker-scaffold5681-augustus-gene-0.32, maker-scaffold2004-augustus-gene-1.25, maker-scaffold401-snap-gene-0.34, maker-scaffold529-snap-gene-0.33, augustus_masked-scaffold2443-abinit-gene-0.12, maker-scaffold4636-snap-gene-1.51, maker-scaffold8228-augustus-gene-0.31, maker-C8383423-snap-gene-0.2, snap_masked-scaffold2133-abinit-gene-1.17, maker-scaffold4159-snap-gene-0.21,
maker-scaffold1361-augustus-gene-0.35, maker-scaffold1601-snap-gene-0.28, maker-scaffold1980-snap-gene-1.38, maker-scaffold3807-snap-gene-0.40, maker-scaffold2074-augustus-gene-3.34, maker-scaffold6709-snap-gene-0.18, maker-scaffold5854-augustus-gene-0.42, maker-scaffold5329-augustus-gene-0.40, maker-scaffold12373-snap-gene-0.15, maker-scaffold3678-snap-gene-0.30, maker-scaffold2914-augustus-gene-1.53, augustus_masked-scaffold8268-abinit-gene-0.4, maker-scaffold1949-snap-gene-0.29, maker-scaffold5653-augustus-gene-0.21, augustus_masked-scaffold35-abinit-gene-1.3, maker-scaffold942-snap-gene-2.43, maker-scaffold2168-snap-gene-0.59, maker-scaffold8094-augustus-gene-0.14, maker-scaffold10220-augustus-gene-0.23, maker-scaffold5472-snap-gene-0.39, maker-scaffold2049-snap-gene-0.25, augustus_masked-scaffold4952-abinit-gene-0.3, maker-scaffold1767-snap-gene-1.34, maker-scaffold315-augustus-gene-1.33, maker-scaffold166-snap-gene-1.34,
maker-scaffold2262-augustus-gene-1.12, maker-scaffold2600-augustus-gene-2.31, maker-scaffold6207-snap-gene-0.32, maker-scaffold1795-snap-gene-0.30, maker-scaffold783-augustus-gene-2.23, maker-scaffold763-snap-gene-1.25, augustus_masked-scaffold4642-abinit-gene-0.0, maker-scaffold3360-snap-gene-0.26, snap_masked-scaffold1683-abinit-gene-0.23, augustus_masked-scaffold15072-abinit-gene-0.3, maker-scaffold17007-augustus-gene-0.28, maker-scaffold7689-augustus-gene-0.47, snap_masked-scaffold1818-abinit-gene-0.15, maker-scaffold9087-snap-gene-0.63, maker-scaffold5205-augustus-gene-0.24, maker-scaffold8307-augustus-gene-0.25, maker-scaffold2779-augustus-gene-1.53, snap_masked-scaffold3435-abinit-gene-0.29, snap_masked-scaffold388-abinit-gene-0.15, snap_masked-scaffold1020-abinit-gene-0.28, maker-scaffold2025-snap-gene-2.46, maker-scaffold5494-augustus-gene-0.32, maker-scaffold2112-snap-gene-2.34, maker-scaffold3161-snap-gene-0.63, maker-scaffold7856-augustus-gene-1.26,
maker-scaffold1569-augustus-gene-0.17, augustus_masked-scaffold3961-abinit-gene-0.2, maker-scaffold2744-snap-gene-0.23, maker-scaffold3306-snap-gene-0.42, maker-scaffold11592-snap-gene-0.11, augustus_masked-scaffold5321-abinit-gene-1.3, maker-scaffold18706-snap-gene-0.8, maker-scaffold1028-augustus-gene-1.29, maker-scaffold5165-augustus-gene-0.20, augustus_masked-scaffold8772-abinit-gene-0.3, maker-scaffold2175-augustus-gene-0.36, augustus_masked-scaffold362-abinit-gene-1.6, snap_masked-scaffold1375-abinit-gene-0.12, maker-scaffold1148-augustus-gene-0.13, maker-scaffold226-snap-gene-0.41, maker-scaffold2714-snap-gene-0.44, maker-scaffold839-snap-gene-2.19, maker-scaffold135-augustus-gene-2.6, maker-scaffold1505-snap-gene-0.14, maker-scaffold5551-augustus-gene-0.37, augustus_masked-scaffold2522-abinit-gene-0.1, maker-scaffold1171-snap-gene-1.50, maker-scaffold3040-augustus-gene-0.36, augustus_masked-scaffold1208-abinit-gene-0.0, maker-scaffold550-augustus-gene-0.22,
augustus_masked-scaffold6383-abinit-gene-2.3, augustus_masked-scaffold2966-abinit-gene-0.3, maker-scaffold1750-augustus-gene-1.35, maker-scaffold364-augustus-gene-2.34, maker-scaffold1416-snap-gene-0.43, maker-scaffold9738-augustus-gene-0.22, maker-scaffold1749-augustus-gene-1.29, maker-scaffold2790-augustus-gene-1.34, maker-scaffold1327-snap-gene-3.40, snap_masked-scaffold14396-abinit-gene-0.18, maker-scaffold5629-snap-gene-0.11, snap_masked-scaffold4992-abinit-gene-0.22, augustus_masked-scaffold6884-abinit-gene-0.3, snap_masked-scaffold364-abinit-gene-0.23, maker-scaffold1580-snap-gene-1.44, maker-scaffold5864-augustus-gene-0.18, maker-scaffold101-snap-gene-0.29, maker-scaffold6829-augustus-gene-0.37, snap_masked-scaffold2791-abinit-gene-0.22, snap_masked-scaffold14423-abinit-gene-0.4, maker-scaffold16592-snap-gene-0.17, maker-scaffold6072-snap-gene-1.45, augustus_masked-scaffold8420-abinit-gene-0.3, maker-scaffold1327-snap-gene-0.31, maker-scaffold2067-snap-gene-1.34,
snap_masked-scaffold383-abinit-gene-1.13, maker-scaffold329-augustus-gene-0.19, maker-scaffold398-augustus-gene-0.37, snap_masked-scaffold8018-abinit-gene-0.18, maker-scaffold19-snap-gene-1.19, augustus_masked-scaffold3495-abinit-gene-0.1, snap_masked-scaffold8940-abinit-gene-0.6, maker-scaffold2277-snap-gene-0.35, maker-scaffold4198-snap-gene-0.10, maker-scaffold1156-snap-gene-1.34, snap_masked-scaffold4918-abinit-gene-1.20, maker-scaffold6986-augustus-gene-0.37, augustus_masked-scaffold458-abinit-gene-3.2, maker-scaffold2236-snap-gene-1.62, maker-scaffold11196-snap-gene-0.19, maker-scaffold10380-snap-gene-0.42, maker-scaffold2428-augustus-gene-1.28, maker-scaffold5186-snap-gene-0.27, augustus_masked-scaffold362-abinit-gene-0.5, maker-scaffold1740-augustus-gene-0.31, snap_masked-scaffold4175-abinit-gene-1.12, maker-scaffold3207-augustus-gene-0.23, snap_masked-scaffold18260-abinit-gene-0.3, maker-scaffold1849-augustus-gene-1.44, maker-scaffold512-snap-gene-0.32,
maker-scaffold1551-snap-gene-1.27, snap_masked-scaffold636-abinit-gene-1.26, maker-scaffold2777-snap-gene-1.59, maker-scaffold9325-snap-gene-0.13, maker-scaffold219-augustus-gene-1.34, snap_masked-scaffold416-abinit-gene-1.16, maker-scaffold1476-snap-gene-1.42, maker-scaffold1761-augustus-gene-1.37, maker-scaffold146-snap-gene-0.42, maker-scaffold4895-augustus-gene-0.34, snap_masked-scaffold1497-abinit-gene-1.7, maker-scaffold3326-augustus-gene-0.39, maker-scaffold4132-snap-gene-0.19, maker-scaffold3078-snap-gene-3.52, snap_masked-scaffold548-abinit-gene-1.8, maker-scaffold3635-augustus-gene-0.25, maker-scaffold3795-snap-gene-1.72, maker-scaffold8991-snap-gene-0.31, maker-scaffold1781-snap-gene-0.19, maker-scaffold241-augustus-gene-0.26, maker-scaffold4033-augustus-gene-1.18, maker-scaffold5353-snap-gene-0.36, maker-scaffold1402-augustus-gene-0.39, maker-scaffold1093-snap-gene-0.47, maker-scaffold5669-snap-gene-0.29,
maker-scaffold4122-snap-gene-1.47, maker-scaffold2169-augustus-gene-2.30, maker-scaffold12134-snap-gene-0.18, augustus_masked-scaffold324-abinit-gene-2.1, maker-scaffold4570-snap-gene-0.35, augustus_masked-scaffold2546-abinit-gene-0.1, maker-scaffold12566-augustus-gene-0.19, maker-scaffold848-augustus-gene-1.41, maker-scaffold1285-snap-gene-0.32, maker-scaffold2236-augustus-gene-2.17, snap_masked-scaffold1697-abinit-gene-1.21, maker-scaffold9831-snap-gene-0.25, augustus_masked-scaffold4460-abinit-gene-0.0, maker-scaffold1631-snap-gene-0.15, augustus_masked-scaffold598-abinit-gene-0.9, maker-scaffold1902-snap-gene-1.58, augustus_masked-scaffold11605-abinit-gene-0.6, snap_masked-scaffold2381-abinit-gene-0.17, maker-scaffold14459-snap-gene-0.8, maker-scaffold2381-augustus-gene-1.25, maker-scaffold7686-augustus-gene-1.48, maker-scaffold4372-augustus-gene-0.17, maker-scaffold585-snap-gene-0.36, maker-scaffold3660-augustus-gene-0.17, maker-scaffold6047-augustus-gene-1.16,
maker-scaffold4605-augustus-gene-1.18, maker-scaffold2497-augustus-gene-0.39, augustus_masked-scaffold3634-abinit-gene-0.12, snap_masked-scaffold3070-abinit-gene-0.11, maker-scaffold11828-augustus-gene-0.26, maker-scaffold2689-augustus-gene-0.20, maker-scaffold2066-augustus-gene-0.42, maker-scaffold9869-snap-gene-0.32, maker-scaffold940-snap-gene-0.52, maker-scaffold73-snap-gene-0.42, maker-scaffold4106-snap-gene-2.42, maker-scaffold4113-snap-gene-1.44, maker-scaffold958-augustus-gene-0.42, augustus_masked-scaffold917-abinit-gene-0.8, maker-scaffold9553-snap-gene-1.12, maker-scaffold1757-augustus-gene-1.45, maker-scaffold4482-snap-gene-0.25, maker-scaffold783-augustus-gene-1.47, maker-scaffold3648-snap-gene-2.22, maker-scaffold462-augustus-gene-2.39, augustus_masked-scaffold3316-abinit-gene-0.2, augustus_masked-scaffold100-abinit-gene-1.5, maker-scaffold879-snap-gene-1.48, maker-scaffold3255-augustus-gene-0.35, maker-scaffold8075-snap-gene-0.17
